EMBL GEMs Albimonas pacifica CGMCC 1 11030: Fructose and mannose metabolism
Organism: Albimonas pacifica CGMCC 1 11030
3 reactions and 3 genes.
The model file names no subsystems; reactions are grouped by the subsystem or pathway that their identifiers have in BiGG, VMH, KEGG or MetaCyc, so a group may be only a fragment of its pathway.

1. D Fructose 1 phosphate D glyceraldehyde 3 phosphate lyase (FBA2), EC 4.1.2.13
   D-Fructose 1-phosphate <=> Dihydroxyacetone phosphate + D-Glyceraldehyde  (cytosol)

2. Mannose 1 phosphate guanylyltransferase (MAN1PT), EC 2.7.7.13
   GTP + H+ + D-Mannose 1-phosphate => GDP-D-mannose + Diphosphate  (cytosol)
   Genes: WP_092858355.1 or WP_092861335.1

3. D sorbitol dehydrogenase  D fructose producing (SBTD_D2), EC 1.1.1.15
   NAD+ + D-Sorbitol => D-Fructose + H+ + NADH  (cytosol)
   Genes: WP_092858124.1